Organism: Beta vulgaris subsp. vulgaris
Source: MapMan bin assignment (MapMan store resource 534)

Component NYC1 (1):
bv8_196400_omxo

Component NOL (1):
bv_009860_qxar

MapMan bin: Coenzyme metabolism > chlorophyll metabolism > chlorophyll catabolism > chlorophyll b reductase complex
Identifier: 7.13.2.4
Parent bin: Coenzyme metabolism > chlorophyll metabolism > chlorophyll catabolism
Child terms with annotated genes: Coenzyme metabolism > chlorophyll metabolism > chlorophyll catabolism > chlorophyll b reductase complex > component NYC1 (1); Coenzyme metabolism > chlorophyll metabolism > chlorophyll catabolism > chlorophyll b reductase complex > component NOL (1)
